DTMP biosynthesis via salvage pathway in Woeseia oceani

Class: Pyrimidine metabolism. Proteins placed by automatic annotation (unreviewed entries).

Sub-pathway: dTMP from thymine
Step 1 of 2: thymidine phosphorylase (EC 2.4.2.4); pyrimidine-nucleoside phosphorylase (EC 2.4.2.2). Genes: deoA (BA177_15480, A0A193LIR7)
  thymidine + phosphate = 2-deoxy-alpha-D-ribose 1-phosphate + thymine [RHEA:16037]
